DESI1
Organism: Homo sapiens
Evidence: text mining, prediction, high-throughput screens or automatic expansion of pathway diagrams; not curated as such by hand
Identifier: Q6ICB0
Protein name: Desumoylating isopeptidase 1

Text-mined or predicted regulation:
1. RUNX1 (Runt-related transcription factor 1) regulates transcription of DESI1 [PAZAR, DoRothEA confidence D; PMID 20019798]
2. Transcription factors without a cited paper, each regulates transcription of DESI1: ESR1, FOS, HNF4A [PAZAR, DoRothEA confidence D]